Protein translocation > endoplasmic reticulum > GET post-translational insertion system > GET4-GET5 scaffold subcomplex > component SGT2
Sequoiadendron giganteum, MapMan bin assignment (PLAZA 5.0)

Identifier: 23.3.2.3.2
Parent bin: Protein translocation > endoplasmic reticulum > GET post-translational insertion system > GET4-GET5 scaffold subcomplex

Genes assigned to this bin (1):
- SEGI_11742
